Path2Models BMID000000142276: Chloroalkane and chloroalkene degradation
Organism: Dictyostelium purpureum
2 reactions and 1 gene.
The model assigns no subsystems; reactions are grouped by the KEGG pathway of their KEGG reaction, so a group may be only a fragment of its pathway. Arrows are two-way because the pipeline did not curate directions.

reaction | equation | compartment | EC | gene rule | PMID
trans-3-Chloro-2-propene-1-ol:NAD+ oxidoreductase | H(+) + NADH(2-) + trans-3-Chloroallyl aldehyde ⇌ 3-chloroprop-2-en-1-ol + NAD(+) | intracellular | 1.1.1.1 | DICPUDRAFT_48169 | -
cis-3-chloro-2-propene-1-ol:NAD+ oxidoreductase | H(+) + NADH(2-) + cis-3-Chloroallyl aldehyde ⇌ cis-3-chloroprop-2-en-1-ol + NAD(+) | intracellular | 1.1.1.1 | DICPUDRAFT_48169 | -